Galactose metabolism in Ixodes ricinus

Class: Carbohydrate metabolism. Proteins placed by automatic annotation (unreviewed entries).

Member: UDP-glucose--hexose-1-phosphate uridylyltransferase (EC 2.7.7.12). Genes: A0A0K8RJJ8, A0A131Y4V7
  alpha-D-galactose 1-phosphate + UDP-alpha-D-glucose = alpha-D-glucose 1-phosphate + UDP-alpha-D-galactose [RHEA:13989]
Member: UDP-glucose 4-epimerase (EC 5.1.3.2); UDP-N-acetylglucosamine 4-epimerase (EC 5.1.3.7). Genes: A0A0K8RJQ9, A0A131Y0T9
  UDP-alpha-D-glucose = UDP-alpha-D-galactose [RHEA:22168]
  UDP-N-acetyl-alpha-D-glucosamine = UDP-N-acetyl-alpha-D-galactosamine [RHEA:20517]
Member: aldose 1-epimerase (EC 5.1.3.3). Genes: V5IHU1, A0A090X7H7, A0A0K8RPQ2, A0A131Y028
  alpha-D-galactose = beta-D-galactose [RHEA:28675]
